KBase model GCF_001308105.1: Nitrogen metabolism
Organism: Persicobacter sp. JZB09
4 reactions and 7 genes.
The model file names no subsystems; reactions are grouped by the subsystem or pathway that their identifiers have in BiGG, VMH, KEGG or MetaCyc, so a group may be only a fragment of its pathway.

1. carbonate hydro-lyase (carbon-dioxide-forming), EC 4.2.1.1
   H+ + H2CO3 <=> H2O + CO2  (cytosol)
   Genes: AO081_RS19355 and AO081_RS24395 and AO081_RS30985

2. ammonia:ferricytochrome-c oxidoreductase, EC 1.7.2.2
   2 H2O + NH3 + 6 Cytochrome c3+ <=> 8 H+ + Nitrite + 6 Cytochrome c2+  (cytosol)
   Genes: AO081_RS03650

3. ammonium-hydroxide:NADP+ oxidoreductase, EC 1.6.6.-, 1.7.1.15, 1.7.1.4
   3 NADH + 5 H+ + Nitrite => 2 H2O + 3 NAD + NH3  (cytosol)
   Genes: AO081_RS28135 and AO081_RS28035 and AO081_RS28030

4. Nitrite reductase (NAD(P)H), EC 1.7.1.4
   3 NADPH + 5 H+ + Nitrite => 2 H2O + 3 NADP + NH3  (cytosol)
   Genes: AO081_RS28030 or AO081_RS28035

Genes: AO081_RS28135, AO081_RS28035, AO081_RS28030, AO081_RS19355, AO081_RS24395, AO081_RS30985, AO081_RS03650